Thyroid hormone biosynthesis in Oryctolagus cuniculus

Class: Hormone biosynthesis. Proteins placed by automatic annotation (unreviewed entries).

Member: NAD(P)H oxidase (H2O2-forming) (EC 1.6.3.1). Genes: DUOX2 (G1T730), ENSOCUG00000014307.4 (A0A5F9DE60)
  NADPH + O2 + H(+) = H2O2 + NADP(+) [RHEA:11260]
  NADH + O2 + H(+) = H2O2 + NAD(+) [RHEA:11264]
Member: NAD(P)H oxidase (H2O2-forming) (EC 1.6.3.1). Genes: ENSOCUG00000014307.4 (G1T759)
  NADH + O2 + H(+) = H2O2 + NAD(+) [RHEA:11264]
  NADPH + O2 + H(+) = H2O2 + NADP(+) [RHEA:11260]
Member: iodide peroxidase (EC 1.11.1.8). Genes: ENSOCUG00000016422.4 (G1TBL2)
  [thyroglobulin]-3-iodo-L-tyrosine + iodide + H2O2 + H(+) = [thyroglobulin]-3,5-diiodo-L-tyrosine + 2 H2O [RHEA:48960]
  [thyroglobulin]-3-iodo-L-tyrosine + [thyroglobulin]-3,5-diiodo-L-tyrosine + H2O2 = [thyroglobulin]-3,3',5-triiodo-L-thyronine + [thyroglobulin]-dehydroalanine + 2 H2O [RHEA:48968]
  [thyroglobulin]-L-tyrosine + iodide + H2O2 + H(+) = [thyroglobulin]-3-iodo-L-tyrosine + 2 H2O [RHEA:48956]
  2 iodide + H2O2 + 2 H(+) = diiodine + 2 H2O [RHEA:23336]
  2 [thyroglobulin]-3,5-diiodo-L-tyrosine + H2O2 = [thyroglobulin]-L-thyroxine + [thyroglobulin]-dehydroalanine + 2 H2O [RHEA:48964]
Member: iodide peroxidase (EC 1.11.1.8). Genes: ENSOCUG00000016422.4 (A0A5F9CQB8)
  2 [thyroglobulin]-3,5-diiodo-L-tyrosine + H2O2 = [thyroglobulin]-L-thyroxine + [thyroglobulin]-dehydroalanine + 2 H2O [RHEA:48964]
  [thyroglobulin]-3-iodo-L-tyrosine + [thyroglobulin]-3,5-diiodo-L-tyrosine + H2O2 = [thyroglobulin]-3,3',5-triiodo-L-thyronine + [thyroglobulin]-dehydroalanine + 2 H2O [RHEA:48968]
  [thyroglobulin]-L-tyrosine + iodide + H2O2 + H(+) = [thyroglobulin]-3-iodo-L-tyrosine + 2 H2O [RHEA:48956]
  2 iodide + H2O2 + 2 H(+) = diiodine + 2 H2O [RHEA:23336]
  [thyroglobulin]-3-iodo-L-tyrosine + iodide + H2O2 + H(+) = [thyroglobulin]-3,5-diiodo-L-tyrosine + 2 H2O [RHEA:48960]
